# Phenylalanine, tyrosine and tryptophan biosynthesis - Bacillus xiamenensis
KEGG pathway bxi00400
Organism: Bacillus xiamenensis (Prokaryotes > Bacteria > Bacilli > Bacillus)
Derived from the reference map by orthology, which does not show that the pathway is active here.
Class: Metabolism > Amino acid metabolism

## Shikimate pathway, phosphoenolpyruvate + erythrose-4P => chorismate (module M00022, complete in this genome)
1. Phosphoenolpyruvate + D-Erythrose 4-phosphate => 2-Dehydro-3-deoxy-D-arabino-heptonate 7-phosphate. Phosphoenolpyruvate + D-Erythrose 4-phosphate + H2O <=> 2-Dehydro-3-deoxy-D-arabino-heptonate 7-phosphate + Orthophosphate (R01826, EC 2.5.1.54). Catalysed by 3-deoxy-7-phosphoheptulonate synthase / chorismate mutase: BK049_13915.
2. 2-Dehydro-3-deoxy-D-arabino-heptonate 7-phosphate => 3-Dehydroquinate. 2-Dehydro-3-deoxy-D-arabino-heptonate 7-phosphate <=> 3-Dehydroquinate + Orthophosphate (R03083, EC 4.2.3.4). Catalysed by 3-dehydroquinate synthase: BK049_16925.
3. 3-Dehydroquinate <=> 3-Dehydroshikimate. 3-Dehydroquinate <=> 3-Dehydroshikimate + H2O (R03084, EC 4.2.1.10). Catalysed by 3-dehydroquinate dehydratase I: BK049_06465; 3-dehydroquinate dehydratase II: BK049_16030.
4. 3-Dehydroshikimate <=> Shikimate. Shikimate + NADP+ <=> 3-Dehydroshikimate + NADPH + H+ (R02413, EC 1.1.1.25). Catalysed by shikimate dehydrogenase: BK049_15440.
5. Shikimate => Shikimate 3-phosphate. ATP + Shikimate <=> ADP + Shikimate 3-phosphate (R02412, EC 2.7.1.71). Catalysed by shikimate kinase: BK049_06430.
6. Shikimate 3-phosphate <=> 5-O-(1-Carboxyvinyl)-3-phosphoshikimate. Phosphoenolpyruvate + Shikimate 3-phosphate <=> Orthophosphate + 5-O-(1-Carboxyvinyl)-3-phosphoshikimate (R03460, EC 2.5.1.19). Catalysed by 3-phosphoshikimate 1-carboxyvinyltransferase: BK049_16975.
7. 5-O-(1-Carboxyvinyl)-3-phosphoshikimate => Chorismate. 5-O-(1-Carboxyvinyl)-3-phosphoshikimate <=> Chorismate + Orthophosphate (R01714, EC 4.2.3.5). Catalysed by chorismate synthase: BK049_16920.

## Tryptophan biosynthesis, chorismate => tryptophan (module M00023, partly present)
1. Chorismate => Anthranilate. Chorismate + Ammonia <=> Anthranilate + Pyruvate + H2O (R00985, EC 4.1.3.27). Catalysed by anthranilate synthase component I: BK049_16935. Alternatively: Chorismate + L-Glutamine <=> Anthranilate + Pyruvate + L-Glutamate (R00986, EC 4.1.3.27). Catalysed by anthranilate synthase component I: BK049_16935.
2. Anthranilate <=> N-(5-Phospho-D-ribosyl)anthranilate. N-(5-Phospho-D-ribosyl)anthranilate + Diphosphate <=> Anthranilate + 5-Phospho-alpha-D-ribose 1-diphosphate (R01073, EC 2.4.2.18). Catalysed by anthranilate phosphoribosyltransferase: BK049_16940.
3. N-(5-Phospho-D-ribosyl)anthranilate <=> 1-(2-Carboxyphenylamino)-1-deoxy-D-ribulose 5-phosphate (R03509, EC 5.3.1.24). Catalysed by phosphoribosylanthranilate isomerase: BK049_16950.
4. 1-(2-Carboxyphenylamino)-1-deoxy-D-ribulose 5-phosphate <=> Indoleglycerol phosphate. 1-(2-Carboxyphenylamino)-1-deoxy-D-ribulose 5-phosphate <=> Indoleglycerol phosphate + CO2 + H2O (R03508, EC 4.1.1.48). Catalysed by indole-3-glycerol phosphate synthase: BK049_16945.
5. Indoleglycerol phosphate <=> L-Tryptophan. L-Serine + Indoleglycerol phosphate <=> L-Tryptophan + D-Glyceraldehyde 3-phosphate + H2O (R02722, EC 4.2.1.20). Catalysed by tryptophan synthase alpha chain: BK049_16960; tryptophan synthase beta chain: BK049_16955.

## Phenylalanine biosynthesis, chorismate => phenylpyruvate => phenylalanine (module M00024, partly present)
1. Chorismate <=> Prephenate (R01715, EC 5.4.99.5). Catalysed by chorismate mutase: BK049_16930; chorismate mutase: BK049_14840; 3-deoxy-7-phosphoheptulonate synthase / chorismate mutase: BK049_13915.
2. Prephenate => Phenylpyruvate. Prephenate <=> Phenylpyruvate + H2O + CO2 (R01373, EC 4.2.1.51). Catalysed by prephenate dehydratase: BK049_14845.
3. Phenylpyruvate <=> L-Phenylalanine. L-Phenylalanine + 2-Oxoglutarate <=> Phenylpyruvate + L-Glutamate (R00694, EC 2.6.1.9). Catalysed by histidinol-phosphate aminotransferase: BK049_16965.

## Tyrosine biosynthesis, chorismate => HPP => tyrosine (module M00025, partly present)
1. Chorismate <=> Prephenate. Reaction R01715 (BK049_16930, BK049_14840, BK049_13915), as in step 1 of module M00024.
2. Prephenate <=> 3-(4-Hydroxyphenyl)pyruvate. Prephenate + NAD+ <=> 3-(4-Hydroxyphenyl)pyruvate + CO2 + NADH + H+ (R01728, EC 1.3.1.12). Catalysed by prephenate dehydrogenase: BK049_16970.
3. 3-(4-Hydroxyphenyl)pyruvate <=> L-Tyrosine. L-Tyrosine + 2-Oxoglutarate <=> 3-(4-Hydroxyphenyl)pyruvate + L-Glutamate (R00734, EC 2.6.1.9). Catalysed by histidinol-phosphate aminotransferase: BK049_16965.

## Further reactions
* L-Arogenate => L-Phenylalanine. L-Arogenate <=> L-Phenylalanine + H2O + CO2 (R00691, EC 4.2.1.51). Catalysed by prephenate dehydratase: BK049_14845.
* Indoleglycerol phosphate <=> Indole. Indoleglycerol phosphate <=> Indole + D-Glyceraldehyde 3-phosphate (R02340, EC 4.2.1.20). Catalysed by tryptophan synthase alpha chain: BK049_16960; tryptophan synthase beta chain: BK049_16955.
* Indole => L-Tryptophan. L-Serine + Indole <=> L-Tryptophan + H2O (R00674, EC 4.2.1.20). Catalysed by tryptophan synthase alpha chain: BK049_16960; tryptophan synthase beta chain: BK049_16955.

## Modules complete in this genome
* Shikimate pathway, phosphoenolpyruvate + erythrose-4P => chorismate (M00022)
